A KEGG organism pathway
Organism: Marinomonas foliarum (Prokaryotes > Bacteria > other Gammaproteobacteria > Marinomonas)
Projected from a reference pathway through KEGG orthologs, so not all of it need apply to this organism.

Reaction sequence 1
(1) Acetyl-CoA <=> Acetyl phosphate. Acetyl-CoA + Orthophosphate <=> CoA + Acetyl phosphate (R00230, EC 2.3.1.8). Catalysed by phosphate acetyltransferase: pta (JSY38_01040).
(2) Acetyl phosphate <=> Acetate. ATP + Acetate <=> ADP + Acetyl phosphate (R00315, EC 2.7.2.1). Catalysed by acetate kinase: JSY38_01035.

Reaction sequence 2 (genes listed for only part of it)
(1) Acetyl-CoA => Pyruvate. Reaction R01196 or R10866. No gene is listed for this step.
(2) Pyruvate => Phosphoenolpyruvate. ATP + Pyruvate + H2O <=> AMP + Phosphoenolpyruvate + Orthophosphate (R00199, EC 2.7.9.2). Catalysed by pyruvate, water dikinase: ppsA (JSY38_03985).
(3) Phosphoenolpyruvate => Oxaloacetate. Orthophosphate + Oxaloacetate <=> H2O + Phosphoenolpyruvate + CO2 (R00345, EC 4.1.1.31). Catalysed by phosphoenolpyruvate carboxylase: ppc (JSY38_04720).
  Alternative to steps 2-3: Pyruvate => Oxaloacetate. ATP + Pyruvate + HCO3- <=> ADP + Orthophosphate + Oxaloacetate (R00344, EC 6.4.1.1). Catalysed by pyruvate carboxylase subunit A: JSY38_12265; pyruvate carboxylase subunit B: oadA (JSY38_12270).
(4) Oxaloacetate => (S)-Malate. Reaction R00342. No gene is listed for this step.
(5) (S)-Malate <=> Fumarate. (S)-Malate <=> Fumarate + H2O (R01082, EC 4.2.1.2). Catalysed by fumarate hydratase, class I: JSY38_01125; fumarate hydratase, class II: JSY38_12750.
(6) Fumarate <=> Succinate. Quinone + Succinate <=> Hydroquinone + Fumarate (R02164, EC 1.3.5.1). Catalysed by succinate dehydrogenase flavoprotein subunit: JSY38_16525; succinate dehydrogenase iron-sulfur subunit: JSY38_16530; succinate dehydrogenase cytochrome b subunit: sdhC (JSY38_16515); succinate dehydrogenase membrane anchor subunit: sdhD (JSY38_16520).
(7) Succinate => Succinyl-CoA. ATP + Succinate + CoA <=> ADP + Orthophosphate + Succinyl-CoA (R00405, EC 6.2.1.5). Catalysed by succinyl-CoA synthetase alpha subunit: sucD (JSY38_16555); succinyl-CoA synthetase beta subunit: sucC (JSY38_16550).
(8) Succinyl-CoA => 2-Oxoglutarate. Reaction R01197. No gene is listed for this step.
(9) 2-Oxoglutarate => Isocitrate. Isocitrate + NADP+ <=> 2-Oxoglutarate + CO2 + NADPH + H+ (R00267, EC 1.1.1.42). Catalysed by isocitrate dehydrogenase: JSY38_14840.
(10) Isocitrate => cis-Aconitate. Isocitrate <=> cis-Aconitate + H2O (R01900, EC 4.2.1.3). Catalysed by aconitate hydratase 2 / 2-methylisocitrate dehydratase: JSY38_18380; aconitate hydratase A / 2-methylisocitrate dehydratase: acnA (JSY38_17465).
(11) cis-Aconitate => Citrate. Citrate <=> cis-Aconitate + H2O (R01325, EC 4.2.1.3). Catalysed by aconitate hydratase 2 / 2-methylisocitrate dehydratase: JSY38_18380; aconitate hydratase A / 2-methylisocitrate dehydratase: acnA.
(12) Citrate => (3S)-Citryl-CoA. Reaction R01322. No gene is listed for this step.
(13) (3S)-Citryl-CoA => Oxaloacetate + Acetyl-CoA. Reaction R00354. No gene is listed for this step.

Further reactions
  Acetyl-CoA => Malonyl-CoA. ATP + Acetyl-CoA + HCO3- <=> ADP + Orthophosphate + Malonyl-CoA (R00742, EC 6.4.1.2). Catalysed by acetyl-CoA carboxylase, biotin carboxylase subunit: accC (JSY38_16035); acetyl-CoA carboxylase carboxyl transferase subunit alpha: accA (JSY38_04550); acetyl-CoA carboxylase carboxyl transferase subunit beta: JSY38_18145; acetyl-CoA carboxylase biotin carboxyl carrier protein: JSY38_16040.
  (R)-Methylmalonyl-CoA <=> Succinyl-CoA (R00833, EC 5.4.99.2). Catalysed by methylmalonyl-CoA mutase: JSY38_15415.
  Acetoacetyl-CoA => Acetyl-CoA. 2 Acetyl-CoA <=> CoA + Acetoacetyl-CoA (R00238, EC 2.3.1.9). Catalysed by acetyl-CoA C-acetyltransferase: JSY38_15760.
  10-Formyltetrahydrofolate => 5,10-Methenyltetrahydrofolate. 5,10-Methenyltetrahydrofolate + H2O <=> 10-Formyltetrahydrofolate + H+ (R01655, EC 3.5.4.9). Catalysed by methylenetetrahydrofolate dehydrogenase (NADP+) / methenyltetrahydrofolate cyclohydrolase: folD (JSY38_06040).
  5,10-Methenyltetrahydrofolate => 5,10-Methylenetetrahydrofolate. 5,10-Methylenetetrahydrofolate + NADP+ <=> 5,10-Methenyltetrahydrofolate + NADPH (R01220, EC 1.5.1.5). Catalysed by methylenetetrahydrofolate dehydrogenase (NADP+) / methenyltetrahydrofolate cyclohydrolase: folD.
  Acetate => Acetyl-CoA. ATP + Acetate + CoA <=> AMP + Diphosphate + Acetyl-CoA (R00235, EC 6.2.1.1). Catalysed by acetyl-CoA synthetase: acs (JSY38_15915).

This pathway is Carbon fixation pathways in prokaryotes - Marinomonas foliarum.
KEGG pathway mfoi00720
Class: Metabolism > Energy metabolism

Modules complete in this genome
  Phosphate acetyltransferase-acetate kinase pathway, acetyl-CoA => acetate (M00579)
